# Polyketide sugar unit biosynthesis - Prescottella soli
KEGG pathway psow00523
Organism: Prescottella soli (Prokaryotes > Bacteria > Actinomycetota > Prescottella)
Derived from the reference map by orthology, which does not show that the pathway is active here.
Only part of this genome's gene assignments is listed here.
Class: Metabolism > Metabolism of terpenoids and polyketides

## dTDP-L-Rha biosynthesis, Glc-1P => dTDP-L-Rha (module M00793, complete in this genome)
1. D-Glucose 1-phosphate => dTDP-glucose. dTTP + D-Glucose 1-phosphate <=> Diphosphate + dTDP-glucose (R02328, EC 2.7.7.24). Catalysed by glucose-1-phosphate thymidylyltransferase: rfbA (ABI214_12770).
2. dTDP-glucose => dTDP-4-oxo-6-deoxy-D-glucose. dTDP-glucose <=> dTDP-4-oxo-6-deoxy-D-glucose + H2O (R06513, EC 4.2.1.46). Catalysed by dTDP-glucose 4,6-dehydratase: rfbB (ABI214_12760).
3. dTDP-4-oxo-6-deoxy-D-glucose <=> dTDP-4-dehydro-beta-L-rhamnose (R06514, EC 5.1.3.13). Catalysed by dTDP-4-dehydrorhamnose 3,5-epimerase: rfbC (ABI214_06915), rfbC (ABI214_12775).
4. dTDP-4-dehydro-beta-L-rhamnose => dTDP-L-rhamnose. dTDP-L-rhamnose + NADP+ <=> dTDP-4-dehydro-beta-L-rhamnose + NADPH + H+ (R02777, EC 1.1.1.133). Catalysed by dTDP-4-dehydrorhamnose reductase: rfbD (ABI214_21390).

## Further reactions
* dTDP-6-deoxy-beta-L-talose <=> dTDP-L-rhamnose (R10279, EC 5.1.3.25). Catalysed by dTDP-L-rhamnose 4-epimerase: ABI214_01675.

## Modules complete in this genome
* dTDP-L-Rha biosynthesis, Glc-1P => dTDP-L-Rha (M00793)
